Quorum sensing - Pantoea anthophila
KEGG pathway pano02024
Organism: Pantoea anthophila (Prokaryotes > Bacteria > Enterobacteria > Pantoea)
Genes are placed on KEGG's reference pathway by orthology. The organism may not use every step.
Class: Cellular Processes > Cellular community - prokaryotes

Quorum sensing (QS) is a regulatory system that allows bacteria to share information about cell density and adjust gene expression accordingly. All QS bacteria produce and release chemical signal molecules called autoinducers (AIs) that increase in concentration as a function of cell density. The most commonly studied AIs belong to one of the following three categories: acylated homoserine lactones, also referred to as AI-1, used by Gram-negative bacteria; peptide signals, used by Gram-positive bacteria; and AI-2, used by both Gram-negative and Gram-positive bacteria. QS can be divided into at least 4 steps: production of AIs by the bacterial cell; release of AIs, either actively or passively, into the surrounding environment; recognition of AIs by specific receptors; and leading to changes in gene regulation once they exceed a threshold concentration. The processes controlled by QS include virulence, competence, conjugation, antibiotic production, motility, sporulation, and biofilm formation.

## Interactions and regulation (reference wiring, genes placed by orthology)
  Key: -> activation, -| inhibition, => induced expression, =| repressed expression, --- binding, -+- dissociation, ..> indirect effect, -/- lost interaction, ... state change.
  qseC -> OJ965_02865 [qseB]; kdpE; glrR (phosphorylation)
  OJ965_02865 [qseB] => flhD; flhC
  OJ965_07275 [glrK] -> glrR (phosphorylation)
  luxS is linked to R-THMF (relation type not given)
  OJ965_11165 [rpfF] is linked to pdeR via cis-2-Dodecenoic acid
  pdeR ..> OJ965_08535 [bapA]
  crp => zur

## Genes
  luxS (OJ965_06790): S-ribosylhomocysteine lyase [K07173; EC 4.4.1.21]
  hfq (OJ965_05135): RNA chaperone Hfq [K03666]
  OJ965_11060: anthranilate synthase component 1 [K01657; EC 4.1.3.27]
  OJ965_14310: autoinducer synthase [K13061; EC 2.3.1.184]
  OJ965_12725: 3-deoxy-7-phosphoheptulonate synthase [K01626; EC 2.5.1.54]
  OJ965_06835: 3-deoxy-7-phosphoheptulonate synthase [K01626; EC 2.5.1.54]
  aroG (OJ965_15480): 3-deoxy-7-phosphoheptulonate synthase AroG [K01626; EC 2.5.1.54]
  qseC (OJ965_02860): two-component system sensor histidine kinase QseC [K07645; EC 2.7.13.3]
  OJ965_02865: response regulator [K07666]
  OJ965_07275: HAMP domain-containing histidine kinase [K07711; EC 2.7.13.3]
  glrR (OJ965_07285): two-component system response regulator GlrR [K07715]
  flhD (OJ965_10170): flagellar transcriptional regulator FlhD [K02403]
  flhC (OJ965_10175): flagellar transcriptional regulator FlhC [K02402]
  kdpE (OJ965_15695): two-component system response regulator KdpE [K07667]
  sdiA (OJ965_14315): transcriptional regulator SdiA [K07782]
  OJ965_03810: extracellular solute-binding protein [K02055]
  OJ965_19595: extracellular solute-binding protein [K02055]
  OJ965_03815: ABC transporter permease [K02053]
  OJ965_19610: ABC transporter permease [K02053]
  OJ965_03820: ABC transporter permease subunit [K02054]
  OJ965_19605: ABC transporter permease subunit [K02054]
  OJ965_03825: ABC transporter ATP-binding protein [K02052]
  OJ965_19615: ABC transporter ATP-binding protein [K02052]
  OJ965_04085: branched-chain amino acid ABC transporter substrate-binding protein [K01999]
  livH (OJ965_04090): high-affinity branched-chain amino acid ABC transporter permease LivH [K01997]
  OJ965_04095: high-affinity branched-chain amino acid ABC transporter permease LivM [K01998]
  livG (OJ965_04100): high-affinity branched-chain amino acid ABC transporter ATP-binding protein LivG [K01995]
  livF (OJ965_04105): high-affinity branched-chain amino acid ABC transporter ATP-binding protein LivF [K01996]
  rcsA (OJ965_09900): transcriptional regulator RcsA [K07781]
  OJ965_11165: crotonase/enoyl-CoA hydratase family protein [K13816]
  pdeR (OJ965_11170): cyclic di-GMP phosphodiesterase [K14051; EC 3.1.4.52]
  OJ965_08535: Ig-like domain-containing protein [K20276]
  fadD (OJ965_10710): long-chain-fatty-acid--CoA ligase FadD [K01897; EC 6.2.1.3]
  crp (OJ965_04510): cAMP-activated global transcriptional regulator CRP [K10914]
  zur (OJ965_19550): zinc uptake transcriptional repressor Zur [K09823]
  ribA (OJ965_11125): GTP cyclohydrolase II [K01497; EC 3.5.4.25]
  ribD (OJ965_16555): bifunctional diaminohydroxyphosphoribosylaminopyrimidine deaminase/5-amino-6-(5-phosphoribosylamino)uracil reductase RibD [K11752; EC 3.5.4.26, 1.1.1.193]
  OJ965_14220: efflux transporter outer membrane subunit [K18139]
  OJ965_10940: ABC transporter substrate-binding protein [K15580]
  oppA (OJ965_10945): oligopeptide ABC transporter substrate-binding protein OppA [K15580]
  OJ965_11345: peptide ABC transporter substrate-binding protein [K15580]
  oppB (OJ965_10950): oligopeptide ABC transporter permease OppB [K15581]
  oppC (OJ965_10955): oligopeptide ABC transporter permease OppC [K15582]
  OJ965_10960: ABC transporter ATP-binding protein [K15583]
  oppF (OJ965_10965): murein tripeptide/oligopeptide ABC transporter ATP binding protein OppF [K10823]
  OJ965_18485: ABC transporter substrate-binding protein [K02035]
  OJ965_07020: ABC transporter substrate-binding protein [K02035]
  OJ965_09470: ABC transporter substrate-binding protein [K02035]
  OJ965_07015: ABC transporter permease [K02033]
  OJ965_09475: ABC transporter permease [K02033]
  OJ965_07010: ABC transporter permease [K02034]
  OJ965_09480: ABC transporter permease [K02034]
  OJ965_07005: ABC transporter ATP-binding protein [K02031]
  OJ965_09485: ABC transporter ATP-binding protein [K02031, K02032]
  OJ965_07000: ABC transporter ATP-binding protein [K02032]
  yidC (OJ965_20620): membrane protein insertase YidC [K03217]
  secE (OJ965_19815): preprotein translocase subunit SecE [K03073]
  secG (OJ965_18770): preprotein translocase subunit SecG [K03075]
  secY (OJ965_04765): preprotein translocase subunit SecY [K03076]
  yajC (OJ965_16585): preprotein translocase subunit YajC [K03210]
  secA (OJ965_17680): preprotein translocase subunit SecA [K03070; EC 7.4.2.8]
  ftsY (OJ965_04060): signal recognition particle-docking protein FtsY [K03110]
  secB (OJ965_03250): protein-export chaperone SecB [K03071]
  ffh (OJ965_06805): signal recognition particle protein [K03106; EC 3.6.5.4]

## Compounds on the reference map, across all species
Oxygen; Orthophosphate; Sulfate; Succinate semialdehyde; 4-Aminobutanoate; L-Noradrenaline; L-Adrenaline; L-Fucose; N-Butyryl-L-homoserine lactone; N-(3-Oxooctanoyl)homoserine lactone; N-Heptanoylhomoserine lactone; N-(3-Hydroxy-7-cis-tetradecenoyl)homoserine lactone; 2-Heptyl-3-hydroxy-quinolone; AI-2; 3',5'-Cyclic diGMP; CAI-1; N-Acyl-L-homoserine lactone; cis-11-Methyl-2-dodecenoic acid; 2-Heptyl-4(1H)-quinolone; N-(4-Coumaroyl)-L-homoserine lactone; (4S)-4-Hydroxy-5-phosphooxypentane-2,3-dione; N-(3-Hydroxybutanoyl)-L-homoserine lactone; N-Hexanoyl-L-homoserine lactone; N-(3-Oxohexanoyl)-L-homoserine lactone; N-Octanoyl-L-homoserine lactone; N-3-Hydroxyoctanoyl-L-homoserine lactone; N-3-Oxo-dodecanoyl-L-homoserine lactone; cis-2-Dodecenoic acid; AIP-1; CSP; CSP; Blp; SHP2; SHP3; cCF10; iCF10; cAD1; iAD1; ComX pheromone; PhrA pentapeptide; PhrC pentapeptide; PhrE pentapeptide; PhrF pentapeptide; PhrG pentapeptide; PhrH pentapeptide; PhrK pentapeptide; NprX peptide; PapR peptide; AIP-2; AIP-3; AIP-4; AgrD peptide; AgrD1 peptide; GBAP; R-THMF

## Related pathways
  Flagellar assembly
